Organism: Zea mays
Source: MapMan bin assignment (PLAZA 5.0)

Genes assigned to this bin (2):
- LOC100279847 (frataxin)
- LOC100284365 (frataxin)

MapMan bin: Coenzyme metabolism > iron-sulfur cluster assembly machinery > mitochondrial ISC system > assembly phase > frataxin
Identifier: 7.11.2.1.3
Parent bin: Coenzyme metabolism > iron-sulfur cluster assembly machinery > mitochondrial ISC system > assembly phase
